Pathway: Alanine, aspartate and glutamate metabolism - Streptococcus merionis
KEGG pathway smen00250
Organism: Streptococcus merionis (Prokaryotes > Bacteria > Bacilli > Streptococcus)
The steps and any description are KEGG's general ones. This genome's genes are matched to them by orthology.
Class: Metabolism > Amino acid metabolism

Reactions
* L-Glutamate <=> Ammonia + 2-Oxoglutarate. L-Glutamate + NADP+ + H2O <=> 2-Oxoglutarate + Ammonia + NADPH + H+ (R00248, EC 1.4.1.4). Catalysed by glutamate dehydrogenase (NADP+): gdhA (SAMEA4412692_1638).
* L-Glutamate => L-Glutamine. ATP + L-Glutamate + Ammonia <=> ADP + Orthophosphate + L-Glutamine (R00253, EC 6.3.1.2). Catalysed by glutamine synthetase: glnA (SAMEA4412692_1884).
* L-Glutamine => Ammonia + L-Glutamate. L-Glutamine + H2O <=> L-Glutamate + Ammonia (R00256, EC 6.3.5.5). Catalysed by carbamoyl-phosphate synthase large subunit: carB (SAMEA4412692_0922); carbamoyl-phosphate synthase small subunit: carA (SAMEA4412692_0923).
* L-Glutamine => Carbamoyl phosphate. 2 ATP + L-Glutamine + HCO3- + H2O <=> 2 ADP + Orthophosphate + L-Glutamate + Carbamoyl phosphate (R00575, EC 6.3.5.5). Catalysed by carbamoyl-phosphate synthase large subunit: carB; carbamoyl-phosphate synthase small subunit: carA.
* L-Glutamine => D-Glucosamine 6-phosphate. L-Glutamine + D-Fructose 6-phosphate <=> L-Glutamate + D-Glucosamine 6-phosphate (R00768, EC 2.6.1.16). Catalysed by glutamine---fructose-6-phosphate transaminase (isomerizing): glmS (SAMEA4412692_0915).
* L-Glutamine => 5-Phosphoribosylamine. 5-Phosphoribosylamine + Diphosphate + L-Glutamate <=> L-Glutamine + 5-Phospho-alpha-D-ribose 1-diphosphate + H2O (R01072, EC 2.4.2.14). Catalysed by amidophosphoribosyltransferase: purF (SAMEA4412692_2011).
* L-Alanine <=> Pyruvate. L-Alanine + 2-Oxoglutarate <=> Pyruvate + L-Glutamate (R00258, EC 2.6.1.2). Catalysed by alanine-synthesizing transaminase: SAMEA4412692_0187.
* Pyruvate => L-Alanine. L-Alanine + NAD+ + H2O <=> Pyruvate + Ammonia + NADH + H+ (R00396, EC 1.4.1.1). Catalysed by alanine dehydrogenase: ald (SAMEA4412692_0443).
* L-Aspartate => L-Asparagine. ATP + L-Aspartate + Ammonia <=> AMP + Diphosphate + L-Asparagine (R00483, EC 6.3.1.1). Catalysed by aspartate--ammonia ligase: asnA (SAMEA4412692_0077).
* L-Asparagine => L-Aspartate. L-Asparagine + H2O <=> L-Aspartate + Ammonia (R00485, EC 3.5.1.1). Catalysed by L-asparaginase: asnB (SAMEA4412692_0257).
* L-Asparagine => 2-Oxosuccinamate. L-Asparagine + 2-Oxo acid <=> 2-Oxosuccinamate + L-Amino acid (R01346, EC 2.6.1.14). Catalysed by asparagine---oxo-acid transaminase: SAMEA4412692_1139.
* L-Aspartate => N6-(1,2-Dicarboxyethyl)-AMP. GTP + IMP + L-Aspartate <=> GDP + Orthophosphate + N6-(1,2-Dicarboxyethyl)-AMP (R01135, EC 6.3.4.4). Catalysed by adenylosuccinate synthase: purA (SAMEA4412692_1568).
* N6-(1,2-Dicarboxyethyl)-AMP => Fumarate. N6-(1,2-Dicarboxyethyl)-AMP <=> Fumarate + AMP (R01083, EC 4.3.2.2). Catalysed by adenylosuccinate lyase: purB (SAMEA4412692_2029).
* L-Aspartate => N-Carbamoyl-L-aspartate. Carbamoyl phosphate + L-Aspartate <=> Orthophosphate + N-Carbamoyl-L-aspartate (R01397, EC 2.1.3.2). Catalysed by aspartate carbamoyltransferase catalytic subunit: pyrB (SAMEA4412692_0924).
